Metabolic network rhea_METKA of Methanopyrus kandleri (strain AV19 / DSM 6324 / JCM 9639 / NBRC 100938): one group of reactions.

- glutamine--fructose-6-phosphate transaminase (isomerizing): beta-D-fructose 6-phosphate + L-glutamine <=> alpha-D-glucosamine 6-phosphate + L-glutamate [generic compartment 1]. Genes: glmS
- acetylornithine transaminase: N-acetyl-L-glutamate 5-semialdehyde + L-glutamate <=> 2-oxoglutarate + N(2)-acetyl-L-ornithine [generic compartment 1]. Genes: MK_RS08555
- histidinol-phosphate transaminase: 2-oxoglutarate + L-histidinol phosphate <=> 3-(imidazol-4-yl)-2-oxopropyl phosphate + L-glutamate [generic compartment 1]. Genes: hisC

Group: Transferases: transferring nitrogenous groups (EC 2.6)
